Organism: Dictyostelium discoideum

Inferred computationally, by protein orthology, from the curated human pathway; names of forms and residue numbers follow that pathway's proteins.

Steps in order:

1. G alpha-olf:GTP binds to Gi alpha1:GTP:adenylate cyclase complex
Inputs: G-protein alpha (i):GTP:Adenylate cyclase + G alpha-olf:GTP
Outputs: (Gi alpha1:GTP:Adenylate cyclase):(G alpha-olf:GTP)
Takes place in: plasma membrane
Where:
  G-protein alpha (i):GTP:Adenylate cyclase = complex of G alpha (i): GTP, Adenylate cyclase (Mg2+ cofactor)
  G alpha (i): GTP = complex of G alpha (i), GTP
  G alpha (i) = any of GNAI3 (gpaI), GNAI2 (gpaA), Homologues of GNAT3
  Homologues of GNAT3 = any of GNAT3 (gpaB), GNAT3 (gpaA), GNAT3 (gpaD), GNAT3 (gpaE), GNAT3 (gpaF), GNAT3 (gpaG), GNAT3 (gpaH), GNAT3 (gpaC), GNAT3 (gbqA), GNAT3 (gpaL), GNAT3 (gpaJ), GNAT3 (gpaK)
  Adenylate cyclase (Mg2+ cofactor) = complex of 2 Mg2+, Adenylate cyclase
  Adenylate cyclase = any of ADCY2 (acaA), ADCY3 (acaA), ADCY4 (acaA), ADCY6 (acaA), ADCY7 (acaA), ADCY9 (acaA), ADCY1 (acaA), ADCY5 (acaA), ADCY8 (acaA)
  G alpha-olf:GTP = complex of GNAL (gpaI), GTP
  (Gi alpha1:GTP:Adenylate cyclase):(G alpha-olf:GTP) = complex of G-protein alpha (i):GTP:Adenylate cyclase, G alpha-olf:GTP
PMID: 9865521, 17230639, 1658606
Next: step 2

2. Adenylate cyclase increases the GTPase activity of G alpha-olf
Inputs: (Gi alpha1:GTP:Adenylate cyclase):(G alpha-olf:GTP) [plasma membrane]
Outputs: (Gi alpha1:GTP:Adenylate cyclase):(G alpha-olf:GDP) [plasma membrane] + Pi [cytosol]
Enzyme or catalyst: (Gi alpha1:GTP:Adenylate cyclase):(G alpha-olf:GTP) [plasma membrane], GTPase activity (active unit: G alpha-olf:GTP) (EC 3.6.5.-)
Where:
  (Gi alpha1:GTP:Adenylate cyclase):(G alpha-olf:GDP) = complex of G-protein alpha (i):GTP:Adenylate cyclase, G alpha-olf:GDP complex
  G alpha-olf:GDP complex = complex of GNAL (gpaI), GDP
PMID: 7937899
Next: step 3

3. Adenylate cyclase increases the GTPase activity of Gi alpha
Inputs: (Gi alpha1:GTP:Adenylate cyclase):(G alpha-olf:GTP) [plasma membrane]
Outputs: Pi [cytosol] + (Gi alpha1:GDP:Adenylate cyclase):(G alpha-olf:GDP) [plasma membrane]
Enzyme or catalyst: (Gi alpha1:GTP:Adenylate cyclase):(G alpha-olf:GTP) [plasma membrane], GTPase activity (active unit: GNAI3 (gpaI)) (EC 3.6.5.-)
Where:
  (Gi alpha1:GDP:Adenylate cyclase):(G alpha-olf:GDP) = complex of G-protein alpha (i):GDP, G alpha-olf:GDP complex, Adenylate cyclase (Mg2+ cofactor)
  G-protein alpha (i):GDP = complex of G alpha (i), GDP
PMID: 7937899
Next: step 4

4. Dissociation of the Gi alpha:G olf complex
Inputs: (Gi alpha1:GDP:Adenylate cyclase):(G alpha-olf:GDP)
Outputs: G-protein alpha (i):GDP + G alpha-olf:GDP complex + Adenylate cyclase (Mg2+ cofactor)
Takes place in: plasma membrane
PMID: 7937899

Genes (14): acaA, gbqA, gpaA, gpaB, gpaC, gpaD, gpaE, gpaF, gpaG, gpaH, gpaI, gpaJ, gpaK, gpaL

Name of the pathway: Adenylate cyclase inhibitory pathway
Reactome R-DDI-170670; GO: adenylate cyclase-inhibiting G protein-coupled receptor signaling pathway (GO:0007193)

Part of: Activation of GABAB receptors; G-protein mediated events

PMID: 8327893, 14993377